MapMan bin: Cytoskeleton organisation > microtubular network > Kinesin microtubule-based motor protein activities > motor protein (Kinesin-5)
Species: Phyllostachys edulis
Database: MapMan bin assignment (PLAZA 5.0)
Identifier: 20.1.3.4
Parent bin: Cytoskeleton organisation > microtubular network > Kinesin microtubule-based motor protein activities

Genes assigned to this bin (8):
PH02Gene00145, PH02Gene04399, PH02Gene13650, PH02Gene18942, PH02Gene18944, PH02Gene27783, PH02Gene34493, PH02Gene37635
